# RNA biosynthesis > organelle machinery > RNA polymerase activities > plastid-encoded RNA polymerase (PEP) complex > PEP assembly/activity regulation > regulatory factor (NCP/RCB)

Organism: Arabidopsis thaliana
Source: MapMan bin assignment (MapMan store resource 532)

Genes assigned to this bin (2):
- MRL7 (polyadenylate-binding protein 2-binding protein)
- MRL7-L (Thioredoxin superfamily protein)

Identifier: 15.6.1.2.4.3
Parent bin: RNA biosynthesis > organelle machinery > RNA polymerase activities > plastid-encoded RNA polymerase (PEP) complex > PEP assembly/activity regulation
